A KEGG organism pathway
Organism: Candidatus Wolbachia massiliensis (Prokaryotes > Bacteria > Alphaproteobacteria > Wolbachia)
Projected from a reference pathway through KEGG orthologs, so not all of it need apply to this organism.
Only part of this genome's gene assignments is listed here.

[Reaction sequence 1]
(1) Pyruvate + Thiamin diphosphate => 2-(alpha-Hydroxyethyl)thiamine diphosphate. Pyruvate + Thiamin diphosphate <=> 2-(alpha-Hydroxyethyl)thiamine diphosphate + CO2 (R00014, EC 1.2.4.1). Catalysed by pyruvate dehydrogenase E1 component subunit alpha: pdhA (ID128_05405); pyruvate dehydrogenase E1 component subunit beta: ID128_00425.
(2) 2-(alpha-Hydroxyethyl)thiamine diphosphate + Enzyme N6-(lipoyl)lysine <=> [Dihydrolipoyllysine-residue acetyltransferase] S-acetyldihydrolipoyllysine + Thiamin diphosphate (R03270, EC 1.2.4.1). Catalysed by pyruvate dehydrogenase E1 component subunit alpha: pdhA; pyruvate dehydrogenase E1 component subunit beta: ID128_00425.
(3) [Dihydrolipoyllysine-residue acetyltransferase] S-acetyldihydrolipoyllysine <=> Acetyl-CoA + Enzyme N6-(dihydrolipoyl)lysine. Acetyl-CoA + Enzyme N6-(dihydrolipoyl)lysine <=> CoA + [Dihydrolipoyllysine-residue acetyltransferase] S-acetyldihydrolipoyllysine (R02569, EC 2.3.1.12). Catalysed by pyruvate dehydrogenase E2 component (dihydrolipoyllysine-residue acetyltransferase): ID128_03110.
* Alternative to steps 1-3: Pyruvate => Acetyl-CoA. Pyruvate + CoA + NAD+ <=> Acetyl-CoA + CO2 + NADH + H+ (R00209, EC 1.2.1.104). Catalysed by pyruvate dehydrogenase E1 component subunit alpha: pdhA; pyruvate dehydrogenase E1 component subunit beta: ID128_00425; dihydrolipoyl dehydrogenase: lpdA (ID128_00110), lpdA (ID128_00120); pyruvate dehydrogenase E2 component (dihydrolipoyllysine-residue acetyltransferase): ID128_03110.
(4) Enzyme N6-(dihydrolipoyl)lysine <=> Enzyme N6-(lipoyl)lysine. Enzyme N6-(dihydrolipoyl)lysine + NAD+ <=> Enzyme N6-(lipoyl)lysine + NADH + H+ (R07618, EC 1.8.1.4). Catalysed by dihydrolipoyl dehydrogenase: lpdA.

[Further reactions]
* D-Glyceraldehyde 3-phosphate <=> 3-Phospho-D-glyceroyl phosphate. D-Glyceraldehyde 3-phosphate + Orthophosphate + NAD+ <=> 3-Phospho-D-glyceroyl phosphate + NADH + H+ (R01061, EC 1.2.1.12). Catalysed by glyceraldehyde 3-phosphate dehydrogenase (phosphorylating): gap (ID128_05470).
* 3-Phospho-D-glycerate <=> 2-Phospho-D-glycerate. 2-Phospho-D-glycerate <=> 3-Phospho-D-glycerate (R01518, EC 5.4.2.12). Catalysed by 2,3-bisphosphoglycerate-independent phosphoglycerate mutase: ID128_03945.
* 2-Phospho-D-glycerate <=> Phosphoenolpyruvate. 2-Phospho-D-glycerate <=> Phosphoenolpyruvate + H2O (R00658, EC 4.2.1.11). Catalysed by enolase 1/2/3: eno (ID128_01895).
* D-Fructose 1,6-bisphosphate => D-Fructose 6-phosphate. D-Fructose 1,6-bisphosphate + H2O <=> D-Fructose 6-phosphate + Orthophosphate (R00762, EC 3.1.3.11). Catalysed by fructose-1,6-bisphosphatase II: glpX (ID128_04735).

The pathway described above: Glycolysis / Gluconeogenesis - Candidatus Wolbachia massiliensis
KEGG pathway wms00010
Class: Metabolism > Carbohydrate metabolism

[Modules complete in this genome]
* Pyruvate oxidation, pyruvate => acetyl-CoA (M00307)
